Pathway: Homologous recombination - Filimonas lacunae
KEGG pathway fln03440
Organism: Filimonas lacunae (Prokaryotes > Bacteria > Bacteroidota > Filimonas)
The steps and any description are KEGG's general ones. This genome's genes are matched to them by orthology.
Class: Genetic Information Processing > Replication and repair

Homologous recombination (HR) is essential for the accurate repair of DNA double-strand breaks (DSBs), potentially lethal lesions. HR takes place in the late S-G2 phase of the cell cycle and involves the generation of a single-stranded region of DNA, followed by strand invasion, formation of a Holliday junction, DNA synthesis using the intact strand as a template, branch migration and resolution. It is investigated that RecA/Rad51 family proteins play a central role. The breast cancer susceptibility protein Brca2 and the RecQ helicase BLM (Bloom syndrome mutated) are tumor suppressors that maintain genome integrity, at least in part, through HR.

Genes
* FLA_4648: single-stranded-DNA-specific exonuclease RecJ [K07462; EC 3.1.-.-]
* FLA_5368: single-stranded DNA-binding protein [K03111]
* FLA_0646: single-stranded DNA-binding protein [K03111]
* FLA_4122: DNA recombination and repair protein RecF [K03629]
* FLA_5985: DNA recombination and repair protein RecO [K03584]
* FLA_6034: recombination protein RecR [K06187]
* FLA_5818: recombinase RecA [K03553]
* FLA_5652: DNA polymerase I [K02335; EC 2.7.7.7]
* FLA_0169: Holliday junction DNA helicase RuvA [K03550]
* FLA_6250: Holliday junction DNA helicase RuvB [K03551; EC 5.6.2.4]
* FLA_5193: crossover junction endodeoxyribonuclease RuvC [K01159; EC 3.1.21.10]
* FLA_4616: ATP-dependent DNA helicase RecG [K03655; EC 5.6.2.4]
* FLA_4115: DNA polymerase III alpha subunit [K02337; EC 2.7.7.7]
* FLA_5815: DNA polymerase III beta subunit [K02338; EC 2.7.7.7]
* FLA_6208: DNA polymerase III subunits gamma and tau [K02343; EC 2.7.7.7]
* FLA_1689: DNA polymerase III delta subunit [K02340; EC 2.7.7.7]
* FLA_6158: DNA polymerase III delta prime subunit [K02341; EC 2.7.7.7]
* FLA_0183: DNA polymerase III alpha subunit [K02342; EC 2.7.7.7]
* FLA_1718: DNA polymerase III epsilon subunit [K02342; EC 2.7.7.7]
* FLA_0586: DNA Pol III Epsilon Chain [K02342; EC 2.7.7.7]
* FLA_1266: helicase PriA essential for oriC/DnaA-independent DNA replication [K04066; EC 5.6.2.4]
